Organism: Stappia taiwanensis. Proteins placed by automatic annotation (unreviewed entries).

Sub-pathway: UDP from UMP (UMPK route)
Step 1 of 1: UMP kinase (EC 2.7.4.22). Genes: pyrH (H1W37_01430, A0A838XKA7)
  UMP + ATP = UDP + ADP [RHEA:24400]

Sub-pathway: CTP from UDP
Step 2 of 2: CTP synthase (glutamine hydrolyzing) (EC 6.3.4.2). Genes: pyrG (H1W37_01650, A0A838XMU8)
  UTP + L-glutamine + ATP + H2O = CTP + L-glutamate + ADP + phosphate + 2 H(+) [RHEA:26426]
  UTP + NH4(+) + ATP = CTP + ADP + phosphate + 2 H(+) [RHEA:16597]
  L-glutamine + H2O = L-glutamate + NH4(+) [RHEA:15889]

Pathway: CTP biosynthesis via de novo pathway (pyrimidine metabolism) in Stappia taiwanensis.
